1,6-anhydro-N-acetylmuramate degradation in Pseudomonas bijieensis

Class: Amino-sugar metabolism. Proteins placed by automatic annotation (unreviewed entries).

Member: anhydro-N-acetylmuramic acid kinase (EC 2.7.1.170). Genes: anmK (GN234_21245, A0A6N1CS15)
  1,6-anhydro-N-acetyl-beta-muramate + ATP + H2O = N-acetyl-D-muramate 6-phosphate + ADP + H(+) [RHEA:24952]
